Organism: Spirodela polyrhiza
Source: MapMan bin assignment (MapMan store resource 545)

Genes assigned to this bin (30):
spipo0g0174200, spipo25g0015800, spipo0g0116000, spipo28g0020300, spipo13g0007400, spipo8g0043700, spipo0g0129200, spipo2g0035600, spipo1g0053500, spipo17g0027500, spipo4g0075000, spipo2g0000900, spipo15g0017700, spipo28g0014700, spipo12g0051600, spipo15g0018000, spipo20g0021900, spipo26g0001000, spipo0g0168000, spipo0g0155200, spipo14g0017200, spipo17g0002700, spipo14g0024000, spipo7g0019700, spipo11g0015800,
spipo1g0070500, spipo3g0029900, spipo2g0115900, spipo0g0123200, spipo10g0042300

MapMan bin: Protein homeostasis > ubiquitin-proteasome system > ubiquitin-fold protein conjugation > ubiquitin conjugation (ubiquitylation) > ubiquitin-ligase E3 activities > RING-domain E3 ligase activities > RING-H2-class ligase activities > ATL-subclass ligase
Identifier: 19.2.2.1.4.3.3.1
Parent bin: Protein homeostasis > ubiquitin-proteasome system > ubiquitin-fold protein conjugation > ubiquitin conjugation (ubiquitylation) > ubiquitin-ligase E3 activities > RING-domain E3 ligase activities > RING-H2-class ligase activities
